# Protein modification > glycosylation > N-linked glycosylation > dolichol-phosphate-linked oligosaccharide precursor assembly > alpha-1,3-glucosyltransferase (ALG8)

Organism: Panicum hallii
Source: MapMan bin assignment (PLAZA 5.0)

Genes assigned to this bin (1):
- Pahal.1G352800

Identifier: 18.1.1.4.10
Parent bin: Protein modification > glycosylation > N-linked glycosylation > dolichol-phosphate-linked oligosaccharide precursor assembly
